One subsystem of EMBL GEMs Flexibacter flexilis DSM 6793, a genome-scale metabolic model of Flexibacter flexilis DSM 6793: 4 reactions and 4 genes.
The model file names no subsystems; reactions are grouped by the subsystem or pathway that their identifiers have in BiGG, VMH, KEGG or MetaCyc, so a group may be only a fragment of its pathway.

1. Acyl Carrier Protein Synthase, EC 3.6.1.-
   Coenzyme A + H2O => 2 H+ + Pantetheine 4'-phosphate + Adenosine 3',5'-bisphosphate  (cytosol)
   Genes: WP_091507585.1

2. Oxygen Independent coproporphyrinogen-III oxidase
   2 S-Adenosyl-L-methionine + Coproporphyrinogen III + 2 Nicotinamide adenine dinucleotide phosphate - reduced + 2 Ferredoxin (oxidized form 4:2) => 2 CO2 + 2 5'-Deoxyadenosine + 2 H+ + 2 L-Methionine + 2 Nicotinamide adenine dinucleotide phosphate + Protoporphyrinogen IX + 2 Ferredoxin (reduced form 4:2)  (cytosol)
   Genes: WP_091511582.1

3. Protoporphyrinogen oxidase (anaerobic, FAD)
   3 Flavin adenine dinucleotide oxidized + Protoporphyrinogen IX => 3 Flavin adenine dinucleotide reduced + Protoporphyrin  (cytosol)
   Genes: WP_091506260.1

4. Phosphopantothenate-cysteine ligase, EC 6.3.2.5
   D-4'-Phosphopantothenate + CTP + L-Cysteine => N-((R)-4-Phosphopantothenoyl)-L-cysteine + CDP + H+ + Phosphate  (cytosol)
   Genes: WP_091514305.1

Subsystem: Vitamins and Cofactor Biosynthesis